S phase

Organism: Oryza officinalis
Source: Plant Reactome R-OOF-9675781; GO: mitotic S phase (GO:0000084)

Inferred computationally, by protein orthology, from the curated rice pathway; names of forms and residue numbers follow that pathway's proteins.

Parent pathway: Mitosis
Child pathways:
- Synthesis of DNA

Members (sub-pathways included) (61): OfLcomp12735_c0_seq1, OfLcomp12931_c0_seq1, OfLcomp13761_c0_seq1, OfLcomp13800_c0_seq1, OfLcomp13800_c0_seq10, OfLcomp13800_c0_seq11, OfLcomp13800_c0_seq12, OfLcomp13800_c0_seq13, OfLcomp13800_c0_seq14, OfLcomp13800_c0_seq15, OfLcomp13800_c0_seq16, OfLcomp13800_c0_seq17, OfLcomp13800_c0_seq18, OfLcomp13800_c0_seq2, OfLcomp13800_c0_seq4, OfLcomp13800_c0_seq5, OfLcomp13800_c0_seq6, OfLcomp13800_c0_seq7, OfLcomp13800_c0_seq8, OfLcomp13800_c0_seq9, OfLcomp152430_c0_seq1, OfLcomp160264_c0_seq1, OfLcomp16104_c0_seq1, OfLcomp161650_c0_seq1, OfLcomp16646_c0_seq1, OfLcomp17219_c0_seq1, OfLcomp17219_c0_seq2, OfLcomp201402_c0_seq1, OfLcomp2159_c0_seq1, OfLcomp21692_c0_seq1, OfLcomp233641_c0_seq1, OfLcomp24969_c0_seq1, OfLcomp24969_c0_seq2, OfLcomp24969_c0_seq3, OfLcomp24969_c0_seq4, OfLcomp25311_c0_seq1, OfLcomp309277_c0_seq1, OfLcomp34855_c0_seq1, OfLcomp34855_c0_seq2, OfLcomp34855_c0_seq3, OfLcomp34855_c0_seq4, OfLcomp4674_c1_seq1, OfLcomp4674_c1_seq2, OfLcomp4674_c1_seq3, OfLcomp4674_c1_seq4, OfLcomp470459_c0_seq1, OfLcomp58932_c0_seq1, OfLcomp58932_c0_seq2, OfLcomp58932_c0_seq3, OfLcomp58932_c0_seq4, OfLcomp58932_c0_seq5, OfLcomp58932_c0_seq6, OfLcomp58932_c0_seq7, OfLcomp5968_c0_seq1, OfLcomp5968_c0_seq2, OfLcomp787892_c0_seq1, OfLcomp80529_c0_seq1, OfLcomp86647_c0_seq1, OfLcomp93653_c0_seq1, OfLcomp96819_c0_seq1, OfLcomp96819_c0_seq2